# Cyanoamino acid metabolism - Corynebacterium pseudokroppenstedtii
KEGG pathway cpsk00460
Organism: Corynebacterium pseudokroppenstedtii (Prokaryotes > Bacteria > Actinomycetota > Corynebacterium)
Derived from the reference map by orthology, which does not show that the pathway is active here.
Only part of this genome's gene assignments is listed here.
Class: Metabolism > Metabolism of other amino acids

## Reactions
* Glycine <=> L-Serine. 5,10-Methylenetetrahydrofolate + Glycine + H2O <=> Tetrahydrofolate + L-Serine (R00945, EC 2.1.2.1). Catalysed by glycine hydroxymethyltransferase: glyA (Q0N40_03185).
